DUMP biosynthesis in Inquilinus limosus

Class: Pyrimidine metabolism. Proteins placed by automatic annotation (unreviewed entries).

Sub-pathway: dUMP from dCTP (dUTP route)
Step 1 of 2: dCTP deaminase (EC 3.5.4.13). Genes: dcd (BWR60_11200, A0A211ZPS4)
  dCTP + H2O + H(+) = dUTP + NH4(+) [RHEA:22680]
Step 2 of 2: dUTP diphosphatase (EC 3.6.1.23). Genes: dut (BWR60_04560, A0A211ZSY9)
  dUTP + H2O = dUMP + diphosphate + H(+) [RHEA:10248]
